A KEGG organism pathway
Organism: Cohnella candida (Prokaryotes > Bacteria > Bacilli > Cohnella)
Projected from a reference pathway through KEGG orthologs, so not all of it need apply to this organism.

[Reaction sequence 1]
Step 1: alpha-D-Glucose => alpha-D-Glucose 6-phosphate. ATP + alpha-D-Glucose <=> ADP + alpha-D-Glucose 6-phosphate (R01786, EC 2.7.1.2). Catalysed by glucokinase: EAV92_06210, EAV92_10355, EAV92_20590, EAV92_23590.
Step 2: alpha-D-Glucose 6-phosphate <=> D-Fructose 6-phosphate (R13199, EC 5.3.1.9). Catalysed by glucose-6-phosphate isomerase: EAV92_14400.
Step 3: D-Fructose 6-phosphate => D-Fructose 1,6-bisphosphate. ATP + D-Fructose 6-phosphate <=> ADP + D-Fructose 1,6-bisphosphate (R00756, EC 2.7.1.11). Catalysed by 6-phosphofructokinase 1: pfkA (EAV92_11590).
Step 4: D-Fructose 1,6-bisphosphate <=> Glycerone phosphate + D-Glyceraldehyde 3-phosphate (R01068, EC 4.1.2.13). Catalysed by fructose-bisphosphate aldolase, class I: EAV92_18885; fructose-bisphosphate aldolase, class II: EAV92_06175, fba (EAV92_20360).
Step 5: Glycerone phosphate <=> D-Glyceraldehyde 3-phosphate. D-Glyceraldehyde 3-phosphate <=> Glycerone phosphate (R01015, EC 5.3.1.1). Catalysed by triosephosphate isomerase (TIM): EAV92_20665.
Step 6: D-Glyceraldehyde 3-phosphate <=> 3-Phospho-D-glyceroyl phosphate. D-Glyceraldehyde 3-phosphate + Orthophosphate + NAD+ <=> 3-Phospho-D-glyceroyl phosphate + NADH + H+ (R01061, EC 1.2.1.12). Catalysed by glyceraldehyde 3-phosphate dehydrogenase (phosphorylating): gap (EAV92_20655).
Step 7: 3-Phospho-D-glyceroyl phosphate <=> 3-Phospho-D-glycerate. ATP + 3-Phospho-D-glycerate <=> ADP + 3-Phospho-D-glyceroyl phosphate (R01512, EC 2.7.2.3). Catalysed by phosphoglycerate kinase: EAV92_20660.
Step 8: 3-Phospho-D-glycerate <=> 2-Phospho-D-glycerate. 2-Phospho-D-glycerate <=> 3-Phospho-D-glycerate (R01518, EC 5.4.2.11, 5.4.2.12). Catalysed by 2,3-bisphosphoglycerate-independent phosphoglycerate mutase: EAV92_20670; 2,3-bisphosphoglycerate-dependent phosphoglycerate mutase: EAV92_09080.
Step 9: 2-Phospho-D-glycerate <=> Phosphoenolpyruvate. 2-Phospho-D-glycerate <=> Phosphoenolpyruvate + H2O (R00658, EC 4.2.1.11). Catalysed by enolase 1/2/3: EAV92_20675.
Step 10: Phosphoenolpyruvate => Pyruvate. ATP + Pyruvate <=> ADP + Phosphoenolpyruvate (R00200, EC 2.7.1.40). Catalysed by pyruvate kinase: pyk (EAV92_02020).

[Reaction sequence 2]
Step 1: Pyruvate + Thiamin diphosphate => 2-(alpha-Hydroxyethyl)thiamine diphosphate. Pyruvate + Thiamin diphosphate <=> 2-(alpha-Hydroxyethyl)thiamine diphosphate + CO2 (R00014, EC 1.2.4.1). Catalysed by pyruvate dehydrogenase E1 component subunit alpha: pdhA (EAV92_08320); pyruvate dehydrogenase E1 component subunit beta: EAV92_08315.
Step 2: 2-(alpha-Hydroxyethyl)thiamine diphosphate + Enzyme N6-(lipoyl)lysine <=> [Dihydrolipoyllysine-residue acetyltransferase] S-acetyldihydrolipoyllysine + Thiamin diphosphate (R03270, EC 1.2.4.1). Catalysed by pyruvate dehydrogenase E1 component subunit alpha: pdhA; pyruvate dehydrogenase E1 component subunit beta: EAV92_08315.
Step 3: [Dihydrolipoyllysine-residue acetyltransferase] S-acetyldihydrolipoyllysine <=> Acetyl-CoA + Enzyme N6-(dihydrolipoyl)lysine. Acetyl-CoA + Enzyme N6-(dihydrolipoyl)lysine <=> CoA + [Dihydrolipoyllysine-residue acetyltransferase] S-acetyldihydrolipoyllysine (R02569, EC 2.3.1.12). Catalysed by pyruvate dehydrogenase E2 component (dihydrolipoyllysine-residue acetyltransferase): EAV92_08310.
  Alternative to steps 1-3: Pyruvate => Acetyl-CoA. Pyruvate + CoA + NAD+ <=> Acetyl-CoA + CO2 + NADH + H+ (R00209, EC 1.2.1.104). Catalysed by pyruvate dehydrogenase E1 component subunit alpha: pdhA; pyruvate dehydrogenase E1 component subunit beta: EAV92_08315; dihydrolipoyl dehydrogenase: lpdA (EAV92_08305), lpdA (EAV92_09660); pyruvate dehydrogenase E2 component (dihydrolipoyllysine-residue acetyltransferase): EAV92_08310. Alternatively: 2 Reduced ferredoxin + Acetyl-CoA + CO2 + 2 H+ <=> 2 Oxidized ferredoxin + Pyruvate + CoA (R01196, EC 1.2.7.1, 1.2.7.11). Catalysed by pyruvate ferredoxin oxidoreductase alpha subunit: EAV92_08205; pyruvate ferredoxin oxidoreductase gamma subunit: EAV92_08210; 2-oxoglutarate/2-oxoacid ferredoxin oxidoreductase subunit alpha: EAV92_05415; 2-oxoglutarate/2-oxoacid ferredoxin oxidoreductase subunit beta: EAV92_05420.
Step 4: Enzyme N6-(dihydrolipoyl)lysine <=> Enzyme N6-(lipoyl)lysine. Enzyme N6-(dihydrolipoyl)lysine + NAD+ <=> Enzyme N6-(lipoyl)lysine + NADH + H+ (R07618, EC 1.8.1.4). Catalysed by dihydrolipoyl dehydrogenase: lpdA.

[Further reactions]
  D-Fructose 1,6-bisphosphate => D-Fructose 6-phosphate. D-Fructose 1,6-bisphosphate + H2O <=> D-Fructose 6-phosphate + Orthophosphate (R00762, EC 3.1.3.11). Catalysed by fructose-1,6-bisphosphatase II: glpX (EAV92_10105).
  beta-D-Glucose => beta-D-Glucose 6-phosphate. ATP + beta-D-Glucose <=> ADP + beta-D-Glucose 6-phosphate (R01600, EC 2.7.1.2). Catalysed by glucokinase: EAV92_06210, EAV92_10355, EAV92_20590, EAV92_23590.
  alpha-D-Glucose 6-phosphate <=> beta-D-Glucose 6-phosphate (R02739, EC 5.3.1.9). Catalysed by glucose-6-phosphate isomerase: EAV92_14400.
  alpha-D-Glucose 6-phosphate <=> beta-D-Fructose 6-phosphate (R02740, EC 5.3.1.9). Catalysed by glucose-6-phosphate isomerase: EAV92_14400.
  Acetate => Acetyl-CoA. ATP + Acetate + CoA <=> AMP + Diphosphate + Acetyl-CoA (R00235, EC 6.2.1.1). Catalysed by acetyl-CoA synthetase: acsA (EAV92_04370).
  Ethanol <=> Acetaldehyde. Ethanol + NADP+ <=> Acetaldehyde + NADPH + H+ (R00746, EC 1.1.1.2). Catalysed by alcohol dehydrogenase (NADP+): EAV92_06030.
  Ethanol <=> Acetaldehyde. Ethanol + NAD+ <=> Acetaldehyde + NADH + H+ (R00754, EC 1.1.1.1). Catalysed by S-(hydroxymethyl)glutathione dehydrogenase / alcohol dehydrogenase: EAV92_06490; acetaldehyde dehydrogenase / alcohol dehydrogenase: EAV92_06855.
  D-Glucose 1-phosphate <=> alpha-D-Glucose 6-phosphate (R00959, EC 5.4.2.2). Catalysed by phosphoglucomutase: EAV92_17405.
  D-Glucose => alpha-D-Glucose 6-phosphate. Protein N(pi)-phospho-L-histidine + D-Glucose <=> Protein histidine + alpha-D-Glucose 6-phosphate (R02738, EC 2.7.1.199). Catalysed by glucose PTS system EIICBA or EIICB component: EAV92_04320.
  Salicin 6-phosphate => beta-D-Glucose 6-phosphate. Salicin 6-phosphate + H2O <=> Salicyl alcohol + beta-D-Glucose 6-phosphate (R05134, EC 3.2.1.86). Catalysed by 6-phospho-beta-glucosidase: EAV92_06215, EAV92_08695, EAV92_17965.
  Arbutin 6-phosphate => beta-D-Glucose 6-phosphate. Arbutin 6-phosphate + H2O <=> Hydroquinone + beta-D-Glucose 6-phosphate (R05133, EC 3.2.1.86). Catalysed by 6-phospho-beta-glucosidase: EAV92_06215, EAV92_08695, EAV92_17965.
  Ethanol <=> Acetaldehyde. Ethanol + 2 Ferricytochrome c <=> 2 Ferrocytochrome c + Acetaldehyde + 2 H+ (R05198, EC 1.1.2.8). Catalysed by alcohol dehydrogenase (cytochrome c): EAV92_02160.

[Compounds on the reference map, across all species]
Pyruvate; Acetyl-CoA; D-Glucose; Acetate; Oxaloacetate; Thiamin diphosphate; Phosphoenolpyruvate; Acetaldehyde; D-Fructose 6-phosphate; D-Glucose 1-phosphate; Glycerone phosphate; D-Glyceraldehyde 3-phosphate; (S)-Lactate; 3-Phospho-D-glycerate; beta-D-Glucose; 3-Phospho-D-glyceroyl phosphate; alpha-D-Glucose; D-Fructose 1,6-bisphosphate; Ethanol; 2-Phospho-D-glycerate; alpha-D-Glucose 6-phosphate; 2,3-Bisphospho-D-glycerate; beta-D-Glucose 6-phosphate; Salicin; 2-(alpha-Hydroxyethyl)thiamine diphosphate; Arbutin; Arbutin 6-phosphate; Salicin 6-phosphate; Enzyme N6-(lipoyl)lysine; Enzyme N6-(dihydrolipoyl)lysine; [Dihydrolipoyllysine-residue acetyltransferase] S-acetyldihydrolipoyllysine

Name of this pathway: Glycolysis / Gluconeogenesis - Cohnella candida
KEGG pathway coh00010
Class: Metabolism > Carbohydrate metabolism

Glycolysis is the process of converting glucose into pyruvate and generating small amounts of ATP (energy) and NADH (reducing power). It is a central pathway that produces important precursor metabolites: six-carbon compounds of glucose-6P and fructose-6P and three-carbon compounds of glycerone-P, glyceraldehyde-3P, glycerate-3P, phosphoenolpyruvate, and pyruvate. Acetyl-CoA, another important precursor metabolite, is produced by oxidative decarboxylation of pyruvate. When the enzyme genes of this pathway are examined in completely sequenced genomes, the reaction steps of three-carbon compounds from glycerone-P to pyruvate form a conserved core module, which is found in almost all organisms and which sometimes contains operon structures in bacterial genomes. Gluconeogenesis is a synthesis pathway of glucose from noncarbohydrate precursors. It is essentially a reversal of glycolysis with minor variations of alternative paths.

[Modules complete in this genome]
  Glycolysis, core module involving three-carbon compounds (M00002)
  Glycolysis (Embden-Meyerhof pathway), glucose => pyruvate (M00001)
  Pyruvate oxidation, pyruvate => acetyl-CoA (M00307)

[Related pathways]
  Citrate cycle (TCA cycle); Pentose phosphate pathway; Starch and sucrose metabolism; Pyruvate metabolism; Propanoate metabolism; Carbon fixation by Calvin cycle
